MapMan bin: Protein homeostasis > proteolysis > serine-type peptidase activities > chloroplast Clp-type protease complex > plant-specific stabilizing component ClpT
Species: Selaginella moellendorffii
Database: MapMan bin assignment (PLAZA 5.0)
Identifier: 19.4.2.9.3
Parent bin: Protein homeostasis > proteolysis > serine-type peptidase activities > chloroplast Clp-type protease complex

Genes assigned to this bin (1):
- SMO358G0179
